# Vibrio aquimaris THAF100

Carbohydrate-active enzymes of this genome, by CAZy family (locus or protein name [GenBank protein]).
Taxonomy ID: 2587862
Lineage: cellular organisms; Bacteria; Pseudomonadati; Pseudomonadota; Gammaproteobacteria; Vibrionales; Vibrionaceae; Vibrio
Glycoside Hydrolases (GH) in 28 proteins; GlycosylTransferases (GT) in 26 proteins; Carbohydrate Esterases (CE) in 3 proteins; Auxiliary Activitys (AA) in 1 proteins; Carbohydrate-Binding Modules (CBM) in 15 proteins

GH3
  FIV01_02700 (NagZ) [QFT25355.1]
GH4
  FIV01_16845 (LicH) [QFT28059.1]
GH9
  FIV01_12190 [QFT27190.1]
GH13
  FIV01_03485 (TreA) [QFT25505.1]
GH18+CBM5
  FIV01_18915 (Chia2) [QFT28471.1]
GH18+CBM5+CBM5
  FIV01_20120 (ChiD) [QFT28709.1]
GH20
  FIV01_12200 [QFT27192.1]
  FIV01_11015 (ChB) [QFT26961.1]
GH23
  FIV01_04245 (Mltd1) [QFT25631.1]
  FIV01_02725 (SlT) [QFT25360.1]
  FIV01_03360 (MltF) [QFT25480.1]
  FIV01_01890 (MltC) [QFT25194.1]
GH23+CBM50+CBM50+CBM50
  FIV01_11135 (Mltd2) [QFT26985.1]
GH36
  FIV01_05580 [QFT25891.1]
GH73
  FIV01_03870 (Flgj1) [QFT25575.1]
GH77
  FIV01_18250 (MalQ) [QFT28338.1]
GH102
  FIV01_03100 (MltA) [QFT25428.1]
GH103
  FIV01_05100 (MltB) [QFT25797.1]
GHnc
  FIV01_07505 [QFT26271.1]
  FIV01_09845 [QFT26729.1]
  FIV01_03555 (RlpA) [QFT25515.1]
GT2
  FIV01_05895 [QFT25953.1]
  FIV01_00760 (SunS) [QFT24988.1]
  FIV01_15895 (EpsJ) [QFT27872.1]
  FIV01_04570 (ArnC) [QFT25696.1]
  FIV01_00925 (WbbD) [QFT25021.1]
GT4
  FIV01_00810 (MshA) [QFT24998.1]
GT5
  FIV01_05390 (GlgA) [QFT25855.1]
GT9
  FIV01_00765 (RfaQ) [QFT24989.1]
  FIV01_00795 (Rfaf2) [QFT24995.1]
  FIV01_00755 (Rfaf1) [QFT24987.1]
GT19
  FIV01_11175 (LpxB) [QFT26993.1]
GT25
  FIV01_00800 [QFT24996.1]
GT28
  FIV01_11780 (MurG) [QFT27111.1]
GT30
  FIV01_00780 (WaaA) [QFT24992.1]
GT32
  FIV01_00785 [QFT24993.1]
GT35
  FIV01_18255 (MalP) [QFT28339.1]
GT41
  FIV01_02260 (YrrB) [QFT25268.1]
GT51
  FIV01_01120 (MrcA) [QFT25060.1]
  FIV01_12245 (MrcB) [QFT27201.1]
GT107
  FIV01_00070 (fragment) [QFT24860.1]
GT119
  FIV01_11785 (FtsW) [QFT27112.1]
  FIV01_03560 (MrdB) [QFT25516.1]
GT121
  FIV01_00805 (RfaL) [QFT24997.1]
GTnc
  FIV01_15890 (fragment) [QFT27871.1]
  FIV01_00120 (PseG) [QFT24870.1]
  FIV01_00895 [QFT25015.1]
CE4
  FIV01_18740 (PgdA) [QFT28436.1]
CE9
  FIV01_10990 (NagA) [QFT26956.1]
CE11
  FIV01_11755 (LpxC) [QFT27106.1]
AA10
  FIV01_09405 (GbpA) [QFT26643.1]
CBM5
  FIV01_16285 [QFT27948.1]
  FIV01_18235 [QFT28335.1]
CBM5+CBM5+GH19
  FIV01_14135 (Chia1) [QFT27534.1]
CBM5+GH18
  FIV01_15460 [QFT27785.1]
CBM5+GH19
  FIV01_03175 [QFT25443.1]
CBM48+GH13
  FIV01_17020 (GlgX) [QFT28094.1]
  FIV01_18245 (GlgB) (fragment) [QFT28337.1]
CBM48+GH13+GH13
  FIV01_16950 (PulA) [QFT28080.1]
CBM50
  FIV01_12440 (NlpD) [QFT27240.1]
  FIV01_19445 (Mepm3) [QFT28577.1]
CBM50+CBM50+CBM50
  FIV01_01430 (AmiB) [QFT25111.1]
CBM73+GH18
  FIV01_20530 [QFT28791.1]